MapMan bin: Lipid metabolism > fatty acid biosynthesis > acetyl-CoA carboxylation > polymeric acetyl-CoA carboxylase complex > BC-BCCP-BADC subcomplex
Species: Carpinus fangiana
Database: MapMan bin assignment (PLAZA 5.0)
Identifier: 5.1.3.2.3
Parent bin: Lipid metabolism > fatty acid biosynthesis > acetyl-CoA carboxylation > polymeric acetyl-CoA carboxylase complex
Child terms with annotated genes: Lipid metabolism > fatty acid biosynthesis > acetyl-CoA carboxylation > polymeric acetyl-CoA carboxylase complex > BC-BCCP-BADC subcomplex > biotin carboxylase subunit (BC) (1); Lipid metabolism > fatty acid biosynthesis > acetyl-CoA carboxylation > polymeric acetyl-CoA carboxylase complex > BC-BCCP-BADC subcomplex > biotin carboxyl carrier subunit (BCCP) (2); Lipid metabolism > fatty acid biosynthesis > acetyl-CoA carboxylation > polymeric acetyl-CoA carboxylase complex > BC-BCCP-BADC subcomplex > regulatory subunit (BADC) (1)

Lipid metabolism > fatty acid biosynthesis > acetyl-CoA carboxylation > polymeric acetyl-CoA carboxylase complex > BC-BCCP-BADC subcomplex > biotin carboxylase subunit (BC) (1):
- Cfa020743

Lipid metabolism > fatty acid biosynthesis > acetyl-CoA carboxylation > polymeric acetyl-CoA carboxylase complex > BC-BCCP-BADC subcomplex > biotin carboxyl carrier subunit (BCCP) (2):
- Cfa007651
- Cfa006246

Lipid metabolism > fatty acid biosynthesis > acetyl-CoA carboxylation > polymeric acetyl-CoA carboxylase complex > BC-BCCP-BADC subcomplex > regulatory subunit (BADC) (1):
Cfa001258
